Ligand: CORT
Organism: Callithrix jacchus

Receptors in cell-cell communication lists:
- GHSR: listed by ConnectomeDB2025; inferred from the human pair; PMID 11227737
- MRGPRX2: listed by ConnectomeDB2025; inferred from the human pair; PMID 12915402, 16111673
- SSTR2: listed by ConnectomeDB2025; inferred from the human pair; PMID 9125122, 9650799
- SSTR3: listed by ConnectomeDB2025; inferred from the human pair; PMID 9125122, 9650799
- SSTR5: listed by ConnectomeDB2025; inferred from the human pair; PMID 9125122, 9650799